Chromatin organisation > post-translational histone modification > histone acetylation > NuA4 histone acetyltransferase complex
Ceratophyllum demersum, MapMan bin assignment (PLAZA 5.0)

Identifier: 12.3.1.1
Parent bin: Chromatin organisation > post-translational histone modification > histone acetylation
Child terms with annotated genes: Chromatin organisation > post-translational histone modification > histone acetylation > NuA4 histone acetyltransferase complex > Piccolo module (9); Chromatin organisation > post-translational histone modification > histone acetylation > NuA4 histone acetyltransferase complex > assembly platform (2); Chromatin organisation > post-translational histone modification > histone acetylation > NuA4 histone acetyltransferase complex > TINTIN module (4); Chromatin organisation > post-translational histone modification > histone acetylation > NuA4 histone acetyltransferase complex > helicase component RVB (3); Chromatin organisation > post-translational histone modification > histone acetylation > NuA4 histone acetyltransferase complex > module shared with NuA4/SWR1 complexes (4)

Chromatin organisation > post-translational histone modification > histone acetylation > NuA4 histone acetyltransferase complex > Piccolo module (9):
- CDE02G1355
- CDE02G1586
- CDE02G1825
- CDE03G0037
- CDE04G2476
- CDE05G0598
- CDE06G2124
- CDE10G0048
- CDE10G0711

Chromatin organisation > post-translational histone modification > histone acetylation > NuA4 histone acetyltransferase complex > assembly platform (2):
- CDE04G0039
- CDE07G1586

Chromatin organisation > post-translational histone modification > histone acetylation > NuA4 histone acetyltransferase complex > TINTIN module (4):
CDE04G3118, CDE04G1693, CDE02G4092, CDE06G0383

Chromatin organisation > post-translational histone modification > histone acetylation > NuA4 histone acetyltransferase complex > helicase component RVB (3):
- CDE02G4288
- CDE12G0541
- CDE06G2036

Chromatin organisation > post-translational histone modification > histone acetylation > NuA4 histone acetyltransferase complex > module shared with NuA4/SWR1 complexes (4):
CDE11G0992, CDE10G1142, CDE07G0020, CDE04G0761
